Organism: Phytophthora aleatoria. Proteins placed by automatic annotation (unreviewed entries).

Member: enoyl-CoA hydratase (EC 4.2.1.17); long-chain-3-hydroxyacyl-CoA dehydrogenase (EC 1.1.1.211). Genes: JG688_00004319 (A0A8J5M7D0)
  a (3S)-3-hydroxyacyl-CoA = a (2E)-enoyl-CoA + H2O [RHEA:16105]
  a 4-saturated-(3S)-3-hydroxyacyl-CoA = a (3E)-enoyl-CoA + H2O [RHEA:20724]
  (3S)-hydroxyoctanoyl-CoA + NAD(+) = 3-oxooctanoyl-CoA + NADH + H(+) [RHEA:31195]
  (3S)-3-hydroxydodecanoyl-CoA + NAD(+) = 3-oxododecanoyl-CoA + NADH + H(+) [RHEA:31179]
  (3S)-hydroxytetradecanoyl-CoA + NAD(+) = 3-oxotetradecanoyl-CoA + NADH + H(+) [RHEA:31167]
  (3S)-3-hydroxydodecanoyl-CoA = (2E)-dodecenoyl-CoA + H2O [RHEA:31075]
  (3S)-hydroxyoctanoyl-CoA = (2E)-octenoyl-CoA + H2O [RHEA:31199]
  1'-[1,2-di-(9Z,12Z-octadecadienoyl)-sn-glycero-3-phospho]-3'-[1-(9Z,12Z-octadecadienoyl)-sn-glycero-3-phospho]-glycerol + (9Z,12Z)-octadecadienoyl-CoA = 1',3'-bis-[1,2-di-(9Z,12Z-octadecadienoyl)-sn-glycero-3-phospho]-glycerol + CoA [RHEA:43672]
  a long-chain (3S)-3-hydroxy fatty acyl-CoA + NAD(+) = a long-chain 3-oxo-fatty acyl-CoA + NADH + H(+) [RHEA:52656]
  1'-[1,2-di-(9Z,12Z-octadecadienoyl)-sn-glycero-3-phospho]-3'-[1-(9Z,12Z-octadecadienoyl)-sn-glycero-3-phospho]-glycerol + (9Z)-octadecenoyl-CoA = 1'-[1,2-di-(9Z,12Z-octadecadienoyl)-sn-glycero-3-phospho]-3'-[1-(9Z,12Z-octadecadienoyl)-2-(9Z-octadecenoyl)-sn-glycero-3-phospho]-glycerol + CoA [RHEA:43676]
  1'-[1,2-di-(9Z,12Z-octadecadienoyl)-sn-glycero-3-phospho]-3'-[1-(9Z,12Z-octadecadienoyl)-sn-glycero-3-phospho]-glycerol + hexadecanoyl-CoA = 1'-[1,2-di-(9Z,12Z-octadecadienoyl)-sn-glycero-3-phospho]-3'-[1-(9Z,12Z-octadecadienoyl)-2-hexadecanoyl-sn-glycero-3-phospho]-glycerol + CoA [RHEA:43680]

Pathway: fatty acid beta-oxidation (lipid metabolism) in Phytophthora aleatoria.
